Hydrolases: acting on ester bonds (EC 3.1) in the metabolic network rhea_CAUVC of Caulobacter vibrioides (strain ATCC 19089 / CIP 103742 / CB 15) (Caulobacter crescentus)

- phosphoglycolate phosphatase: 2-phosphoglycolate + H2O <=> glycolate + phosphate [generic compartment 1]. Genes: CC_2305. EC 3.1.3.18
- xylono-1,5-lactonase: D-xylonate + H(+) <=> D-xylono-1,5-lactone + H2O [generic compartment 1]. Genes: CC_0820. EC 3.1.1.110
- inositol-phosphate phosphatase: myo-inositol + phosphate <=> a myo-inositol phosphate + H2O [generic compartment 1]. Genes: CC_3269. EC 3.1.3.25
- protein-glutamate methylesterase: L-glutamyl-[protein] + methanol <=> [protein]-L-glutamate 5-O-methyl ester + H2O [generic compartment 1]. Genes: CC_0436 or CC_0597. EC 3.1.1.61
- peptidyl-tRNA hydrolase: a tRNA + an N-acyl-L-amino acid <=> an N-acyl-L-alpha-aminoacyl-tRNA + H2O [generic compartment 1]. Genes: CC_0484. EC 3.1.1.29
- 6-phosphogluconolactonase: 6-phospho-D-glucono-1,5-lactone + H2O <=> 6-phospho-D-gluconate + H(+) [generic compartment 1]. Genes: CC_2056. EC 3.1.1.31
- 5'-nucleotidase: a ribonucleoside + phosphate <=> a ribonucleoside 5'-phosphate + H2O [generic compartment 1]. Genes: CC_1998. EC 3.1.3.5
- fructose-bisphosphatase: beta-D-fructose 6-phosphate + phosphate <=> beta-D-fructose 1,6-bisphosphate + H2O [generic compartment 1]. Genes: CC_1385. EC 3.1.3.11
